One subsystem of EMBL GEMs Bartonella schoenbuchensis R1, a genome-scale metabolic model of Bartonella schoenbuchensis R1: 4 reactions.
The model file names no subsystems; reactions are grouped by the subsystem or pathway that their identifiers have in BiGG, VMH, KEGG or MetaCyc, so a group may be only a fragment of its pathway.

- CoA + 4 H+ + O-Succinylbenzoyl-CoA <-> Succinyl-CoA + Benzoyl-CoA in the cytosol. Benzoylsuccinyl-CoA thiolase, no gene assigned.
- NAD+ + Benzyl alcohol <-> H+ + NADH + Benzaldehyde in the cytosol. Benzyl alcohol dehydrogenase (EC 1.1.1.90), no gene assigned.
- H2O + NAD+ + Benzaldehyde -> 2 H+ + NADH + Benzoate in the cytosol. Benzaldehyde dehydrogenase (EC 1.2.1.29), no gene assigned.
- ATP + CoA + 4 H+ + Benzoate -> AMP + Diphosphate + Benzoyl-CoA in the cytosol. Benzoate CoA ligase (EC 6.2.1.25), no gene assigned.

Subsystem: Aromatic Compound degradation